A KEGG organism pathway
Organism: Kineothrix sedimenti (Prokaryotes > Bacteria > Clostridia > Kineothrix)
Derived from the reference map by orthology, which does not show that the pathway is active here.
Only part of this genome's gene assignments is listed here.

## Reaction sequence 1 (genes listed for only part of it)
(1) D-Galactose => alpha-D-Galactose. Reaction R10619.
(2) alpha-D-Galactose => alpha-D-Galactose 1-phosphate. Reaction R01092.
(3) alpha-D-Galactose 1-phosphate + UDP-glucose <=> UDP-alpha-D-galactose + D-Glucose 1-phosphate. UDP-glucose + alpha-D-Galactose 1-phosphate <=> D-Glucose 1-phosphate + UDP-alpha-D-galactose (R00955, EC 2.7.7.12). Catalysed by UDPglucose--hexose-1-phosphate uridylyltransferase: galT (V6984_20480).
(4) UDP-alpha-D-galactose <=> UDP-glucose. UDP-glucose <=> UDP-alpha-D-galactose (R00291, EC 5.1.3.2). Catalysed by UDP-glucose 4-epimerase: galE (V6984_02620).

## Further reactions
- D-Galactonate => 2-Dehydro-3-deoxy-D-galactonate. D-Galactonate <=> 2-Dehydro-3-deoxy-D-galactonate + H2O (R03033, EC 4.2.1.6). Catalysed by galactonate dehydratase: dgoD (V6984_09880).
- D-Tagatose 6-phosphate <=> D-Tagatose 1,6-bisphosphate. D-Tagatose 6-phosphate + ATP <=> D-Tagatose 1,6-bisphosphate + ADP (R03236, EC 2.7.1.11, 2.7.1.144). Catalysed by 6-phosphofructokinase 1: pfkA (V6984_02685); tagatose 6-phosphate kinase: pfkB (V6984_14485).
- D-Tagatose 6-phosphate <=> D-Tagatose 1,6-bisphosphate. CTP + D-Tagatose 6-phosphate <=> CDP + D-Tagatose 1,6-bisphosphate (R03237, EC 2.7.1.11). Catalysed by 6-phosphofructokinase 1: pfkA.
- D-Tagatose 6-phosphate <=> D-Tagatose 1,6-bisphosphate. UTP + D-Tagatose 6-phosphate <=> UDP + D-Tagatose 1,6-bisphosphate (R03238, EC 2.7.1.11). Catalysed by 6-phosphofructokinase 1: pfkA.
- D-Tagatose 6-phosphate <=> D-Tagatose 1,6-bisphosphate. ITP + D-Tagatose 6-phosphate <=> IDP + D-Tagatose 1,6-bisphosphate (R03239, EC 2.7.1.11). Catalysed by 6-phosphofructokinase 1: pfkA.
- D-Galactose <=> D-Tagatose (R13545, EC 5.3.1.4). Catalysed by L-arabinose isomerase: araA (V6984_00865).
- alpha-D-Galactosyl-(1->3)-1D-myo-inositol <=> D-Galactose + myo-Inositol. alpha-D-Galactosyl-(1->3)-1D-myo-inositol + H2O <=> myo-Inositol + D-Galactose (R01194, EC 3.2.1.22). Catalysed by alpha-galactosidase: melA (V6984_07085); alpha-galactosidase: V6984_19390.
- Raffinose => Sucrose. Raffinose + H2O <=> D-Galactose + Sucrose (R01103, EC 3.2.1.22). Catalysed by alpha-galactosidase: melA; alpha-galactosidase: V6984_19390.
- Melibiose => D-Galactose + D-Glucose. Melibiose + H2O <=> D-Galactose + D-Glucose (R01101, EC 3.2.1.22). Catalysed by alpha-galactosidase: melA; alpha-galactosidase: V6984_19390.
- Stachyose => D-Galactose + Raffinose. Stachyose + H2O <=> Raffinose + D-Galactose (R03634, EC 3.2.1.22). Catalysed by alpha-galactosidase: melA; alpha-galactosidase: V6984_19390.
- D-Gal alpha 1->6D-Gal alpha 1->6D-Glucose => Melibiose + D-Galactose. D-Gal alpha 1->6D-Gal alpha 1->6D-Glucose + H2O <=> D-Galactose + Melibiose (R05549, EC 3.2.1.22). Catalysed by alpha-galactosidase: melA; alpha-galactosidase: V6984_19390.
- 3-beta-D-Galactosyl-sn-glycerol <=> Glycerol + D-Galactose. 3-beta-D-Galactosyl-sn-glycerol + H2O <=> D-Galactose + Glycerol (R01104, EC 3.2.1.22). Catalysed by alpha-galactosidase: melA; alpha-galactosidase: V6984_19390.
- Epimelibiose <=> D-Mannose + D-Galactose. Epimelibiose + H2O <=> D-Mannose + D-Galactose (R01329, EC 3.2.1.22). Catalysed by alpha-galactosidase: melA; alpha-galactosidase: V6984_19390.
- Melibiitol <=> D-Sorbitol + D-Galactose. Melibiitol + H2O <=> D-Sorbitol + D-Galactose (R02926, EC 3.2.1.22). Catalysed by alpha-galactosidase: melA; alpha-galactosidase: V6984_19390.

The pathway described above: Galactose metabolism - Kineothrix sedimenti
KEGG pathway ksi00052
Class: Metabolism > Carbohydrate metabolism

## Modules complete in this genome
- Galactose degradation, Leloir pathway, galactose => alpha-D-glucose-1P (M00632)
- UDP-Gal biosynthesis, Gal => UDP-Gal (M00554)
- UDP-Galf biosynthesis, UDP-Glc => UDP-Galf (M01004)
